A KEGG organism pathway
Organism: Luteibacter aegosomatissinici (Prokaryotes > Bacteria > other Gammaproteobacteria > Luteibacter)
The steps and any description are KEGG's general ones. This genome's genes are matched to them by orthology.
Only part of this genome's gene assignments is listed here.

Reaction sequence 1 (genes listed for only part of it)
(1) D-Galactose <=> alpha-D-Galactose (R10619, EC 5.1.3.3). Catalysed by aldose 1-epimerase: L2Y97_17810, L2Y97_20920.
(2) alpha-D-Galactose => alpha-D-Galactose 1-phosphate. Reaction R01092.
(3) alpha-D-Galactose 1-phosphate + UDP-glucose <=> UDP-alpha-D-galactose + D-Glucose 1-phosphate. Reaction R00955.
(4) UDP-alpha-D-galactose <=> UDP-glucose. UDP-glucose <=> UDP-alpha-D-galactose (R00291, EC 5.1.3.2). Catalysed by UDP-glucose 4-epimerase: galE (L2Y97_09965), galE (L2Y97_11985).

Further reactions
* D-Galactonate => 2-Dehydro-3-deoxy-D-galactonate. D-Galactonate <=> 2-Dehydro-3-deoxy-D-galactonate + H2O (R03033, EC 4.2.1.6). Catalysed by galactonate dehydratase: dgoD (L2Y97_20215).
* D-Tagatose 6-phosphate <=> D-Tagatose 1,6-bisphosphate. D-Tagatose 6-phosphate + ATP <=> D-Tagatose 1,6-bisphosphate + ADP (R03236, EC 2.7.1.144). Catalysed by tagatose 6-phosphate kinase: L2Y97_07955.
* alpha-D-Glucose <=> alpha-D-Glucose 6-phosphate. ATP + alpha-D-Glucose <=> ADP + alpha-D-Glucose 6-phosphate (R01786, EC 2.7.1.2). Catalysed by glucokinase: glk (L2Y97_21690).
* Galactan => D-Galactose. Galactan + H2O <=> D-Galactose + Galactan (R01105, EC 3.2.1.23). Catalysed by beta-galactosidase: L2Y97_11655, L2Y97_14155.
* D-Glucose 1-phosphate <=> alpha-D-Glucose 6-phosphate (R00959, EC 5.4.2.2). Catalysed by phosphoglucomutase: pgm (L2Y97_11170).

Name of this pathway: Galactose metabolism - Luteibacter aegosomatissinici
KEGG pathway laeo00052
Class: Metabolism > Carbohydrate metabolism

Modules complete in this genome
* Galactonate degradation, De Ley-Doudoroff pathway, galactonate => glycerate-3P (M00552)
